Organism: Actinoplanes italicus. Proteins placed by automatic annotation (unreviewed entries).

Sub-pathway: UMP from uracil
Step 1 of 1: uracil phosphoribosyltransferase (EC 2.4.2.9). Genes: CLV67_102269 (A0A2T0KLJ7)
  UMP + diphosphate = 5-phospho-alpha-D-ribose 1-diphosphate + uracil [RHEA:13017]

Pathway: UMP biosynthesis via salvage pathway (pyrimidine metabolism) in Actinoplanes italicus.
